Glycogen biosynthesis in Pseudomonas fildesensis

Class: Glycan biosynthesis. Proteins placed by automatic annotation (unreviewed entries).

Member: starch synthase (EC 2.4.1.21). Genes: glgA (ACR52_24480, A0A0J8IMU2)
  [(1->4)-alpha-D-glucosyl](n) + ADP-alpha-D-glucose = [(1->4)-alpha-D-glucosyl](n+1) + ADP + H(+) [RHEA:18189]
Other members. Genes: glgB (ACR52_19540, A0A0J8G0X7)
